glutaric aciduria type I pathway
Ictidomys tridecemlineatus, Rat Genome Database Pathway Ontology annotations

An autosomal recessive condition resulting from alterations in several metabolic pathways due to defects in the GCDH gene.

Identifier: PW:0002306
Synonyms: glutaric acidemia I pathway; glutaric aciduria I pathway; glutaric aciduria type I disease pathway; glutaryl-CoA dehydrogenase deficiency pathway
Parent terms: is a brain disease pathway; is a inborn error of amino acid metabolism pathway
Evidence codes: ISO sequence orthology

Genes annotated directly: ISO from SMPDB (23):
- Aadat (aminoadipate aminotransferase)
- Aass (aminoadipate-semialdehyde synthase)
- Acaa2 (acetyl-CoA acyltransferase 2)
- Acadl (acyl-CoA dehydrogenase long chain)
- Acadm (acyl-CoA dehydrogenase medium chain)
- Acads (acyl-CoA dehydrogenase short chain)
- Acadsb (acyl-CoA dehydrogenase short/branched chain)
- Acadvl (acyl-CoA dehydrogenase very long chain)
- Acat1 (acetyl-CoA acetyltransferase 1)
- Acsl1 (acyl-CoA synthetase long chain family member 1)
- Aldh7a1 (aldehyde dehydrogenase 7 family member A1)
- Cpt1a (carnitine palmitoyltransferase 1A)
- Cpt2 (carnitine palmitoyltransferase 2)
- Dhtkd1 (dehydrogenase E1 and transketolase domain containing 1)
- Dld (dihydrolipoamide dehydrogenase)
- Dlst (dihydrolipoamide S-succinyltransferase)
- Echs1 (enoyl-CoA hydratase, short chain 1)
- Gcdh (glutaryl-CoA dehydrogenase)
- Hadh (hydroxyacyl-CoA dehydrogenase)
- Hadha (hydroxyacyl-CoA dehydrogenase trifunctional multienzyme complex subunit alpha)
- Hadhb (hydroxyacyl-CoA dehydrogenase trifunctional multienzyme complex subunit beta)
- Pipox (pipecolic acid and sarcosine oxidase)
- Slc7a2 (solute carrier family 7 member 2)
